# Lipoic acid metabolism - Shewanella psychrophila
KEGG pathway spsw00785
Organism: Shewanella psychrophila (Prokaryotes > Bacteria > other Gammaproteobacteria > Shewanella)
The steps and any description are KEGG's general ones. This genome's genes are matched to them by orthology.
Class: Metabolism > Metabolism of cofactors and vitamins

[Pyruvate oxidation, pyruvate => acetyl-CoA (module M00307, complete in this genome)]
Step 1: Pyruvate + Thiamin diphosphate => 2-(alpha-Hydroxyethyl)thiamine diphosphate. Pyruvate + Thiamin diphosphate <=> 2-(alpha-Hydroxyethyl)thiamine diphosphate + CO2 (R00014, EC 1.2.4.1). Catalysed by pyruvate dehydrogenase E1 component: Sps_05379.
Step 2: 2-(alpha-Hydroxyethyl)thiamine diphosphate + Enzyme N6-(lipoyl)lysine <=> [Dihydrolipoyllysine-residue acetyltransferase] S-acetyldihydrolipoyllysine + Thiamin diphosphate (R03270, EC 1.2.4.1). Catalysed by pyruvate dehydrogenase E1 component: Sps_05379.
Step 3: [Dihydrolipoyllysine-residue acetyltransferase] S-acetyldihydrolipoyllysine => Acetyl-CoA + Enzyme N6-(dihydrolipoyl)lysine. Acetyl-CoA + Enzyme N6-(dihydrolipoyl)lysine <=> CoA + [Dihydrolipoyllysine-residue acetyltransferase] S-acetyldihydrolipoyllysine (R02569, EC 2.3.1.12). Catalysed by pyruvate dehydrogenase E2 component (dihydrolipoyllysine-residue acetyltransferase): Sps_05378.
* Alternative to steps 1-3: Pyruvate => Acetyl-CoA. Pyruvate + CoA + NAD+ <=> Acetyl-CoA + CO2 + NADH + H+ (R00209, EC 1.2.1.104). Catalysed by pyruvate dehydrogenase E1 component: Sps_05379; dihydrolipoyl dehydrogenase: Sps_05377; pyruvate dehydrogenase E2 component (dihydrolipoyllysine-residue acetyltransferase): Sps_05378.
Step 4: Enzyme N6-(dihydrolipoyl)lysine <=> Enzyme N6-(lipoyl)lysine. Enzyme N6-(dihydrolipoyl)lysine + NAD+ <=> Enzyme N6-(lipoyl)lysine + NADH + H+ (R07618, EC 1.8.1.4). Catalysed by dihydrolipoyl dehydrogenase: Sps_05377.

[Lipoic acid biosynthesis, plants and bacteria, octanoyl-ACP => dihydrolipoyl-E2/H (module M00881, complete in this genome)]
Step 1: Octanoyl-[acp] => [Lipoyl-carrier protein E2]-N6-octanoyl-L-lysine. Octanoyl-[acp] + Lipoyl-carrier protein E2 <=> [Lipoyl-carrier protein E2]-N6-octanoyl-L-lysine + Acyl-carrier protein (R12427, EC 2.3.1.181). Catalysed by lipoyl(octanoyl) transferase: Sps_04381.
Step 2: [Lipoyl-carrier protein E2]-N6-octanoyl-L-lysine => Enzyme N6-(dihydrolipoyl)lysine. [Lipoyl-carrier protein E2]-N6-octanoyl-L-lysine + [Fe-S] cluster scaffold protein carrying a [4Fe-4S]2+ cluster + 2 S-Adenosyl-L-methionine + 2 Reduced [2Fe-2S] ferredoxin + 8 H+ <=> Enzyme N6-(dihydrolipoyl)lysine + [Fe-S] cluster scaffold protein + 2 Hydrogen sulfide + 4 Fe2+ + 2 L-Methionine + 2 5'-Deoxyadenosine + 2 Oxidized [2Fe-2S] ferredoxin (R12423, EC 2.8.1.8). Catalysed by lipoyl synthase: Sps_04382.
Step 3: From the substrate of step 1: Octanoyl-[acp] => [Glycine cleavage system H]-N6-octanoyl-L-lysine. Octanoyl-[acp] + Glycine cleavage system H <=> [Glycine cleavage system H]-N6-octanoyl-L-lysine + Acyl-carrier protein (R12428, EC 2.3.1.181). Catalysed by lipoyl(octanoyl) transferase: Sps_04381.
Step 4: [Glycine cleavage system H]-N6-octanoyl-L-lysine => Dihydrolipoylprotein. [Glycine cleavage system H]-N6-octanoyl-L-lysine + [Fe-S] cluster scaffold protein carrying a [4Fe-4S]2+ cluster + 2 S-Adenosyl-L-methionine + 2 Reduced [2Fe-2S] ferredoxin + 8 H+ <=> Dihydrolipoylprotein + [Fe-S] cluster scaffold protein + 2 Hydrogen sulfide + 4 Fe2+ + 2 L-Methionine + 2 5'-Deoxyadenosine + 2 Oxidized [2Fe-2S] ferredoxin (R12424, EC 2.8.1.8). Catalysed by lipoyl synthase: Sps_04382.

[Glycine cleavage system (module M00621, complete in this genome)]
Step 1: Glycine + Lipoylprotein <=> [Protein]-S8-aminomethyldihydrolipoyllysine + CO2 (R03425, EC 1.4.4.2). Catalysed by glycine cleavage system P protein (glycine dehydrogenase): Sps_00697, Sps_04848.
Step 2: [Protein]-S8-aminomethyldihydrolipoyllysine + Tetrahydrofolate <=> Dihydrolipoylprotein + 5,10-Methylenetetrahydrofolate + Ammonia (R04125, EC 2.1.2.10). Catalysed by glycine cleavage system T protein (aminomethyltransferase): Sps_00691, Sps_04850.
Step 3: Dihydrolipoylprotein <=> Lipoylprotein. Dihydrolipoylprotein + NAD+ <=> Lipoylprotein + NADH + H+ (R03815, EC 1.8.1.4). Catalysed by dihydrolipoyl dehydrogenase: Sps_05377.
Step 4: From the substrate of step 2: Glycine + Tetrahydrofolate => Ammonia + 5,10-Methylenetetrahydrofolate. Glycine + Tetrahydrofolate + NAD+ <=> 5,10-Methylenetetrahydrofolate + Ammonia + CO2 + NADH + H+ (R01221, EC 1.4.1.27). Catalysed by glycine cleavage system P protein (glycine dehydrogenase): Sps_00697, Sps_04848; dihydrolipoyl dehydrogenase: Sps_05377; glycine cleavage system T protein (aminomethyltransferase): Sps_00691, Sps_04850; glycine cleavage system H protein: Sps_00696, Sps_04849.

[Further reactions]
* Links Enzyme N6-(dihydrolipoyl)lysine + 2-Methylpropanoyl-CoA and [Dihydrolipoyllysine-residue (2-methylpropanoyl)transferase] S-(2-methylpropanoyl)dihydrolipoyllysine. 2-Methylpropanoyl-CoA + Enzyme N6-(dihydrolipoyl)lysine <=> CoA + [Dihydrolipoyllysine-residue (2-methylpropanoyl)transferase] S-(2-methylpropanoyl)dihydrolipoyllysine (R02662, EC 2.3.1.168). Catalysed by 2-oxoisovalerate dehydrogenase E2 component (dihydrolipoyl transacylase): Sps_00791.
* Links Enzyme N6-(dihydrolipoyl)lysine + (S)-2-Methylbutanoyl-CoA and [Dihydrolipoyllysine-residue (2-methylpropanoyl)transferase] S-(2-methylbutanoyl)dihydrolipoyllysine. (S)-2-Methylbutanoyl-CoA + Enzyme N6-(dihydrolipoyl)lysine <=> CoA + [Dihydrolipoyllysine-residue (2-methylpropanoyl)transferase] S-(2-methylbutanoyl)dihydrolipoyllysine (R03174, EC 2.3.1.168). Catalysed by 2-oxoisovalerate dehydrogenase E2 component (dihydrolipoyl transacylase): Sps_00791.
* Links Enzyme N6-(dihydrolipoyl)lysine + 3-Methylbutanoyl-CoA and [Dihydrolipoyllysine-residue (2-methylpropanoyl)transferase] S-(3-methylbutanoyl)dihydrolipoyllysine. 3-Methylbutanoyl-CoA + Enzyme N6-(dihydrolipoyl)lysine <=> CoA + [Dihydrolipoyllysine-residue (2-methylpropanoyl)transferase] S-(3-methylbutanoyl)dihydrolipoyllysine (R04097, EC 2.3.1.168). Catalysed by 2-oxoisovalerate dehydrogenase E2 component (dihydrolipoyl transacylase): Sps_00791.
* 2-Oxoglutarate + Thiamin diphosphate => 3-Carboxy-1-hydroxypropyl-ThPP. 2-Oxoglutarate + Thiamin diphosphate <=> 3-Carboxy-1-hydroxypropyl-ThPP + CO2 (R00621, EC 1.2.4.2). Catalysed by 2-oxoglutarate dehydrogenase E1 component: Sps_01628.
* 3-Carboxy-1-hydroxypropyl-ThPP + Enzyme N6-(lipoyl)lysine <=> [Dihydrolipoyllysine-residue succinyltransferase] S-succinyldihydrolipoyllysine + Thiamin diphosphate (R03316, EC 1.2.4.2). Catalysed by 2-oxoglutarate dehydrogenase E1 component: Sps_01628.
* Links Thiamin diphosphate + 3-Methyl-2-oxobutanoic acid and 2-Methyl-1-hydroxypropyl-ThPP. 3-Methyl-2-oxobutanoic acid + Thiamin diphosphate <=> 2-Methyl-1-hydroxypropyl-ThPP + CO2 (R07599, EC 1.2.4.4). Catalysed by 2-oxoisovalerate dehydrogenase E1 component subunit alpha: Sps_00789; 2-oxoisovalerate dehydrogenase E1 component subunit beta: Sps_00790; 2-oxoisovalerate dehydrogenase E1 component: Sps_04622.
* Links 2-Methyl-1-hydroxypropyl-ThPP + Enzyme N6-(lipoyl)lysine and Thiamin diphosphate + [Dihydrolipoyllysine-residue (2-methylpropanoyl)transferase] S-(2-methylpropanoyl)dihydrolipoyllysine. 2-Methyl-1-hydroxypropyl-ThPP + Enzyme N6-(lipoyl)lysine <=> [Dihydrolipoyllysine-residue (2-methylpropanoyl)transferase] S-(2-methylpropanoyl)dihydrolipoyllysine + Thiamin diphosphate (R07600, EC 1.2.4.4). Catalysed by 2-oxoisovalerate dehydrogenase E1 component subunit alpha: Sps_00789; 2-oxoisovalerate dehydrogenase E1 component subunit beta: Sps_00790; 2-oxoisovalerate dehydrogenase E1 component: Sps_04622.
* Links Thiamin diphosphate + 4-Methyl-2-oxopentanoate and 3-Methyl-1-hydroxybutyl-ThPP. 4-Methyl-2-oxopentanoate + Thiamin diphosphate <=> 3-Methyl-1-hydroxybutyl-ThPP + CO2 (R07601, EC 1.2.4.4). Catalysed by 2-oxoisovalerate dehydrogenase E1 component subunit alpha: Sps_00789; 2-oxoisovalerate dehydrogenase E1 component subunit beta: Sps_00790; 2-oxoisovalerate dehydrogenase E1 component: Sps_04622.
* Links 3-Methyl-1-hydroxybutyl-ThPP + Enzyme N6-(lipoyl)lysine and Thiamin diphosphate + [Dihydrolipoyllysine-residue (2-methylpropanoyl)transferase] S-(3-methylbutanoyl)dihydrolipoyllysine. 3-Methyl-1-hydroxybutyl-ThPP + Enzyme N6-(lipoyl)lysine <=> [Dihydrolipoyllysine-residue (2-methylpropanoyl)transferase] S-(3-methylbutanoyl)dihydrolipoyllysine + Thiamin diphosphate (R07602, EC 1.2.4.4). Catalysed by 2-oxoisovalerate dehydrogenase E1 component subunit alpha: Sps_00789; 2-oxoisovalerate dehydrogenase E1 component subunit beta: Sps_00790; 2-oxoisovalerate dehydrogenase E1 component: Sps_04622.
* Links Thiamin diphosphate + (S)-3-Methyl-2-oxopentanoic acid and 2-Methyl-1-hydroxybutyl-ThPP. (S)-3-Methyl-2-oxopentanoic acid + Thiamin diphosphate <=> 2-Methyl-1-hydroxybutyl-ThPP + CO2 (R07603, EC 1.2.4.4). Catalysed by 2-oxoisovalerate dehydrogenase E1 component subunit alpha: Sps_00789; 2-oxoisovalerate dehydrogenase E1 component subunit beta: Sps_00790; 2-oxoisovalerate dehydrogenase E1 component: Sps_04622.
* Links 2-Methyl-1-hydroxybutyl-ThPP + Enzyme N6-(lipoyl)lysine and Thiamin diphosphate + [Dihydrolipoyllysine-residue (2-methylpropanoyl)transferase] S-(2-methylbutanoyl)dihydrolipoyllysine. 2-Methyl-1-hydroxybutyl-ThPP + Enzyme N6-(lipoyl)lysine <=> [Dihydrolipoyllysine-residue (2-methylpropanoyl)transferase] S-(2-methylbutanoyl)dihydrolipoyllysine + Thiamin diphosphate (R07604, EC 1.2.4.4). Catalysed by 2-oxoisovalerate dehydrogenase E1 component subunit alpha: Sps_00789; 2-oxoisovalerate dehydrogenase E1 component subunit beta: Sps_00790; 2-oxoisovalerate dehydrogenase E1 component: Sps_04622.
* [Dihydrolipoyllysine-residue succinyltransferase] S-glutaryldihydrolipoyllysine => Enzyme N6-(dihydrolipoyl)lysine + Glutaryl-CoA. Glutaryl-CoA + Enzyme N6-(dihydrolipoyl)lysine <=> CoA + [Dihydrolipoyllysine-residue succinyltransferase] S-glutaryldihydrolipoyllysine (R02571, EC 2.3.1.61). Catalysed by 2-oxoglutarate dehydrogenase E2 component (dihydrolipoamide succinyltransferase): Sps_01627.
* [Dihydrolipoyllysine-residue succinyltransferase] S-succinyldihydrolipoyllysine => Succinyl-CoA + Enzyme N6-(dihydrolipoyl)lysine. Succinyl-CoA + Enzyme N6-(dihydrolipoyl)lysine <=> CoA + [Dihydrolipoyllysine-residue succinyltransferase] S-succinyldihydrolipoyllysine (R02570, EC 2.3.1.61). Catalysed by 2-oxoglutarate dehydrogenase E2 component (dihydrolipoamide succinyltransferase): Sps_01627.

[Modules complete in this genome]
* Glycine cleavage system (M00621)
* Pyruvate oxidation, pyruvate => acetyl-CoA (M00307)
* Lipoic acid biosynthesis, plants and bacteria, octanoyl-ACP => dihydrolipoyl-E2/H (M00881)
